Solute transport > porins > outer membrane porin (OEP21)
Saccharum spontaneum, MapMan bin assignment (PLAZA 5.0)

Identifier: 24.4.2
Parent bin: Solute transport > porins

Genes assigned to this bin (3):
- Sspon.04G0021410-1P
- Sspon.04G0021410-2D
- Sspon.04G0021410-1B
